L-proline degradation into L-glutamate in Spinactinospora alkalitolerans

Class: Amino-acid degradation. Proteins placed by automatic annotation (unreviewed entries).

Sub-pathway: L-glutamate from L-proline
Step 1 of 2: proline dehydrogenase (EC 1.5.5.2). Genes: HDA32_000699 (A0A852TNM8), HDA32_005049 (A0A852U130)
  L-proline + a quinone = (S)-1-pyrroline-5-carboxylate + a quinol + H(+) [RHEA:23784]
Step 2 of 2: L-glutamate gamma-semialdehyde dehydrogenase (EC 1.2.1.88). Genes: HDA32_000698 (A0A852TNQ1), HDA32_004744 (A0A852U6C6)
  L-glutamate 5-semialdehyde + NAD(+) + H2O = L-glutamate + NADH + 2 H(+) [RHEA:30235]
